Organism: Sphingobium amiense. Proteins placed by automatic annotation (unreviewed entries).

Sub-pathway: N(2)-acetyl-L-ornithine from L-glutamate
Step 1 of 4: amino-acid N-acetyltransferase (EC 2.3.1.1); glutamate N-acetyltransferase (EC 2.3.1.35). Genes: argJ (SAMIE_1012970, A0A494W372)
  L-glutamate + acetyl-CoA = N-acetyl-L-glutamate + CoA + H(+) [RHEA:24292]
  N(2)-acetyl-L-ornithine + L-glutamate = N-acetyl-L-glutamate + L-ornithine [RHEA:15349]
Step 2 of 4: acetylglutamate kinase (EC 2.7.2.8). Genes: argB (SAMIE_1021700, A0A494WE12)
  N-acetyl-L-glutamate + ATP = N-acetyl-L-glutamyl 5-phosphate + ADP [RHEA:14629]
Step 3 of 4: N-acetyl-gamma-glutamyl-phosphate reductase (EC 1.2.1.38). Genes: argC (SAMIE_1016760, A0A494WCC8)
  N-acetyl-L-glutamate 5-semialdehyde + phosphate + NADP(+) = N-acetyl-L-glutamyl 5-phosphate + NADPH + H(+) [RHEA:21588]
Step 4 of 4: acetylornithine transaminase (EC 2.6.1.11). Genes: argD (SAMIE_1024050, A0A494W2Q4), argD (SAMIE_1035230, A0A494WG83)
  N(2)-acetyl-L-ornithine + 2-oxoglutarate = N-acetyl-L-glutamate 5-semialdehyde + L-glutamate [RHEA:18049]

Sub-pathway: carbamoyl phosphate from bicarbonate
Step 1 of 1: carbamoyl-phosphate synthase (glutamine-hydrolyzing) (EC 6.3.5.5). Genes: carA (SAMIE_1014920, A0A494W1C2)
  hydrogencarbonate + L-glutamine + 2 ATP + H2O = carbamoyl phosphate + L-glutamate + 2 ADP + phosphate + 2 H(+) [RHEA:18633]
  L-glutamine + H2O = L-glutamate + NH4(+) [RHEA:15889]
Step 1 of 1: carbamoyl-phosphate synthase (glutamine-hydrolyzing) (EC 6.3.5.5); carbamoyl-phosphate synthase (ammonia) (EC 6.3.4.16). Genes: carB (SAMIE_1014900, A0A494WCH1)
  hydrogencarbonate + L-glutamine + 2 ATP + H2O = carbamoyl phosphate + L-glutamate + 2 ADP + phosphate + 2 H(+) [RHEA:18633]
  hydrogencarbonate + NH4(+) + 2 ATP = carbamoyl phosphate + 2 ADP + phosphate + 2 H(+) [RHEA:18029]

Sub-pathway: L-arginine from L-ornithine and carbamoyl phosphate
Step 2 of 3: argininosuccinate synthase (EC 6.3.4.5). Genes: argG (SAMIE_1033880, A0A494WB22)
  L-citrulline + L-aspartate + ATP = 2-(N(omega)-L-arginino)succinate + AMP + diphosphate + H(+) [RHEA:10932]
Step 3 of 3: argininosuccinate lyase (EC 4.3.2.1). Genes: argH (SAMIE_1021570, A0A494W5Q8)
  2-(N(omega)-L-arginino)succinate = fumarate + L-arginine [RHEA:24020]

Pathway: L-arginine biosynthesis (amino-acid biosynthesis) in Sphingobium amiense.
